Pathway: Arginine biosynthesis - Yinghuangia sp. ASG 101
KEGG pathway yia00220
Organism: Yinghuangia sp. ASG 101 (Prokaryotes > Bacteria > Actinomycetota > Yinghuangia)
Projected from a reference pathway through KEGG orthologs, so not all of it need apply to this organism.
Class: Metabolism > Amino acid metabolism

Ornithine-ammonia cycle (module M00978, complete in this genome)
(1) Ammonia => L-Glutamine. ATP + L-Glutamate + Ammonia <=> ADP + Orthophosphate + L-Glutamine (R00253, EC 6.3.1.2). Catalysed by glutamine synthetase: LO772_23315, LO772_24015, glnA (LO772_24045), LO772_34895, LO772_35615.
(2) L-Glutamine => Carbamoyl phosphate. 2 ATP + L-Glutamine + HCO3- + H2O <=> 2 ADP + Orthophosphate + L-Glutamate + Carbamoyl phosphate (R00575, EC 6.3.5.5). Catalysed by carbamoyl-phosphate synthase large subunit: carB (LO772_05420); carbamoyl-phosphate synthase small subunit: carA (LO772_05425).
(3) Carbamoyl phosphate => L-Citrulline. Carbamoyl phosphate + L-Ornithine <=> Orthophosphate + L-Citrulline (R01398, EC 2.1.3.3). Catalysed by ornithine carbamoyltransferase: argF (LO772_09685).
(4) L-Citrulline => N-(L-Arginino)succinate. ATP + L-Citrulline + L-Aspartate <=> AMP + Diphosphate + N-(L-Arginino)succinate (R01954, EC 6.3.4.5). Catalysed by argininosuccinate synthase: argG (LO772_26505).
(5) N-(L-Arginino)succinate => L-Arginine. N-(L-Arginino)succinate <=> Fumarate + L-Arginine (R01086, EC 4.3.2.1). Catalysed by argininosuccinate lyase: argH (LO772_28475).
(6) L-Arginine => CO2 + Ammonia. L-Arginine + 2 H2O <=> L-Ornithine + CO2 + 2 Ammonia (R13308, EC 3.5.3.27). Catalysed by arginine dihydrolase: LO772_13590.

Ornithine biosynthesis, glutamate => ornithine (module M00028, complete in this genome)
(1) L-Glutamate => N-Acetyl-L-glutamate. Acetyl-CoA + L-Glutamate <=> CoA + N-Acetyl-L-glutamate (R00259, EC 2.3.1.1). Catalysed by amino-acid N-acetyltransferase: LO772_19790; glutamate N-acetyltransferase / amino-acid N-acetyltransferase: argJ (LO772_28455); N-acetylglutamate synthase: LO772_21280.
(2) N-Acetyl-L-glutamate => N-Acetyl-L-glutamate 5-phosphate. ATP + N-Acetyl-L-glutamate <=> ADP + N-Acetyl-L-glutamate 5-phosphate (R02649, EC 2.7.2.8). Catalysed by acetylglutamate kinase: argB (LO772_28460).
(3) N-Acetyl-L-glutamate 5-phosphate => N-Acetyl-L-glutamate 5-semialdehyde. N-Acetyl-L-glutamate 5-semialdehyde + Orthophosphate + NADP+ <=> N-Acetyl-L-glutamate 5-phosphate + NADPH + H+ (R03443, EC 1.2.1.38). Catalysed by N-acetyl-gamma-glutamyl-phosphate reductase: argC (LO772_28450).
(4) N-Acetyl-L-glutamate 5-semialdehyde => N-Acetylornithine. N-Acetylornithine + 2-Oxoglutarate <=> N-Acetyl-L-glutamate 5-semialdehyde + L-Glutamate (R02283, EC 2.6.1.11). Catalysed by acetylornithine/N-succinyldiaminopimelate aminotransferase: LO772_28465.
(5) N-Acetylornithine <=> L-Ornithine. N-Acetylornithine + L-Glutamate <=> L-Ornithine + N-Acetyl-L-glutamate (R02282, EC 2.3.1.35). Catalysed by glutamate N-acetyltransferase / amino-acid N-acetyltransferase: argJ.

Further reactions
  L-Glutamate <=> Ammonia. L-Glutamate + NAD+ + H2O <=> 2-Oxoglutarate + Ammonia + NADH + H+ (R00243, EC 1.4.1.2). Catalysed by glutamate dehydrogenase: LO772_21880.
  Ammonia <=> Carbamoyl phosphate. ATP + Ammonia + HCO3- <=> ADP + Carbamoyl phosphate + H2O (R00150, EC 2.7.2.2). Catalysed by carbamate kinase: arcC (LO772_02175).
  L-Glutamate <=> Ammonia. L-Glutamate + NADP+ + H2O <=> 2-Oxoglutarate + Ammonia + NADPH + H+ (R00248, EC 1.4.1.4). Catalysed by glutamate dehydrogenase (NADP+): gdhA (LO772_13555).
  L-Arginine <=> L-Citrulline. L-Arginine + H2O <=> L-Citrulline + Ammonia (R00552, EC 3.5.3.6). Catalysed by arginine deiminase: LO772_09690.
  L-Glutamine => Ammonia. L-Glutamine + H2O <=> L-Glutamate + Ammonia (R00256, EC 3.5.1.2, 6.3.5.5). Catalysed by carbamoyl-phosphate synthase large subunit: carB; carbamoyl-phosphate synthase small subunit: carA; phosphoribosylformylglycinamidine synthase subunit PurQ / glutaminase: purQ (LO772_16835).
  Urea <=> Urea-1-carboxylate. ATP + Urea + HCO3- <=> ADP + Orthophosphate + Urea-1-carboxylate (R00774, EC 6.3.4.6). Catalysed by urea/guanidine carboxylase: uca (LO772_07690).
  Urea-1-carboxylate => CO2. Urea-1-carboxylate + H2O <=> 2 CO2 + 2 Ammonia (R00005, EC 3.5.1.54). Catalysed by allophanate hydrolase: atzF (LO772_02755), atzF (LO772_07685).
  Urea => Ammonia + HCO3-. Urea + 2 H2O <=> HCO3- + 2 Ammonia (R13420, EC 3.5.1.5). Catalysed by urease subunit alpha: ureC (LO772_03670), LO772_09225; urease subunit beta: LO772_03675; urease subunit gamma: LO772_03685, LO772_09235.
  2-Oxoglutarate => L-Glutamate. L-Alanine + 2-Oxoglutarate <=> Pyruvate + L-Glutamate (R00258, EC 2.6.1.2). Catalysed by alanine-synthesizing transaminase: LO772_28800.
  2-Oxoglutarate => L-Glutamate. L-Aspartate + 2-Oxoglutarate <=> Oxaloacetate + L-Glutamate (R00355, EC 2.6.1.1). Catalysed by aspartate aminotransferase: LO772_14220, LO772_29120.

Modules complete in this genome
  Ornithine biosynthesis, glutamate => ornithine (M00028)
  Arginine biosynthesis, ornithine => arginine (M00844)
  Ornithine-ammonia cycle (M00978)
